FAD biosynthesis in Caballeronia arvi

Class: Cofactor biosynthesis. Proteins placed by automatic annotation (unreviewed entries).

Sub-pathway: FAD from FMN
Step 1 of 1: FAD synthase (EC 2.7.7.2); riboflavin kinase (EC 2.7.1.26). Genes: AWB74_00632 (A0A158FJ61)
  FMN + ATP + H(+) = FAD + diphosphate [RHEA:17237]
  riboflavin + ATP = FMN + ADP + H(+) [RHEA:14357]
